Pathway: Galactose metabolism - Aminobacter sp. MSH1
KEGG pathway amih00052
Organism: Aminobacter sp. MSH1 (Prokaryotes > Bacteria > Alphaproteobacteria > Aminobacter)
The steps and any description are KEGG's general ones. This genome's genes are matched to them by orthology.
Class: Metabolism > Carbohydrate metabolism

Galactonate degradation, De Ley-Doudoroff pathway, galactonate => glycerate-3P (module M00552, complete in this genome):
Step 1: D-Galactonate => 2-Dehydro-3-deoxy-D-galactonate. D-Galactonate <=> 2-Dehydro-3-deoxy-D-galactonate + H2O (R03033, EC 4.2.1.6). Catalysed by galactonate dehydratase: dgoD_1 (CO731_02480), dgoD_2 (CO731_05357).
Step 2: 2-Dehydro-3-deoxy-D-galactonate => 2-Dehydro-3-deoxy-6-phospho-D-galactonate. ATP + 2-Dehydro-3-deoxy-D-galactonate <=> ADP + 2-Dehydro-3-deoxy-6-phospho-D-galactonate (R03387, EC 2.7.1.58). Catalysed by 2-dehydro-3-deoxygalactonokinase: CO731_00807, CO731_04164.
Step 3: 2-Dehydro-3-deoxy-6-phospho-D-galactonate => D-Glyceraldehyde 3-phosphate. 2-Dehydro-3-deoxy-6-phospho-D-galactonate <=> Pyruvate + D-Glyceraldehyde 3-phosphate (R01064, EC 4.1.2.21). Catalysed by 2-dehydro-3-deoxyphosphogalactonate aldolase: dgoA_1 (CO731_00806), dgoA_2 (CO731_04165).
Step 4: D-Glyceraldehyde 3-phosphate => 3-Phospho-D-glyceroyl phosphate. D-Glyceraldehyde 3-phosphate + Orthophosphate + NAD+ <=> 3-Phospho-D-glyceroyl phosphate + NADH + H+ (R01061, EC 1.2.1.12). Catalysed by glyceraldehyde 3-phosphate dehydrogenase (phosphorylating): gap (CO731_01476).
Step 5: 3-Phospho-D-glyceroyl phosphate => 3-Phospho-D-glycerate. ATP + 3-Phospho-D-glycerate <=> ADP + 3-Phospho-D-glyceroyl phosphate (R01512, EC 2.7.2.3). Catalysed by phosphoglycerate kinase: pgk (CO731_01472).

Galactose degradation, Leloir pathway, galactose => alpha-D-glucose-1P (module M00632, partly present):
Step 1: D-Galactose <=> alpha-D-Galactose (R10619, EC 5.1.3.3). Catalysed by aldose 1-epimerase: mro (CO731_02241), galM (CO731_05362).
Step 2: alpha-D-Galactose => alpha-D-Galactose 1-phosphate. Reaction R01092. No gene is listed for this step.
Step 3: alpha-D-Galactose 1-phosphate + UDP-glucose <=> UDP-alpha-D-galactose + D-Glucose 1-phosphate. Reaction R00955. No gene is listed for this step.
Step 4: UDP-alpha-D-galactose <=> UDP-glucose. UDP-glucose <=> UDP-alpha-D-galactose (R00291, EC 5.1.3.2). Catalysed by UDP-glucose 4-epimerase: galE_1 (CO731_02299), galE_2 (CO731_05021).

Further reactions:
Galactitol => D-Tagatose. Galactitol + NAD+ <=> D-Tagatose + NADH + H+ (R02928, EC 1.1.1.16). Catalysed by galactitol 2-dehydrogenase / sorbitol dehydrogenase: polS (CO731_00173).
D-Tagatose 6-phosphate <=> D-Tagatose 1,6-bisphosphate. D-Tagatose 6-phosphate + ATP <=> D-Tagatose 1,6-bisphosphate + ADP (R03236, EC 2.7.1.11). Catalysed by ATP-dependent phosphofructokinase / diphosphate-dependent phosphofructokinase: pfp (CO731_02003).
D-Galactose => D-Galactono-1,4-lactone. D-Galactose + NAD+ <=> D-Galactono-1,4-lactone + NADH + H+ (R01094, EC 1.1.1.48). Catalysed by galactose dehydrogenase: kduD_1 (CO731_00808).
D-Galactose => D-Galactono-1,4-lactone. D-Galactose + NADP+ <=> D-Galactono-1,4-lactone + NADPH + H+ (R01097, EC 1.1.1.120, 1.1.1.48). Catalysed by galactose dehydrogenase: kduD_1.
alpha-D-Glucose <=> alpha-D-Glucose 6-phosphate. ATP + alpha-D-Glucose <=> ADP + alpha-D-Glucose 6-phosphate (R01786, EC 2.7.1.2). Catalysed by glucokinase: glk (CO731_00792).
Sucrose => D-Glucose + D-Fructose. Sucrose + H2O <=> D-Fructose + D-Glucose (R00801, EC 3.2.1.20). Catalysed by alpha-glucosidase: malL_1 (CO731_00264), malL_2 (CO731_04472).
D-Glucose 1-phosphate <=> UDP-glucose. UTP + D-Glucose 1-phosphate <=> Diphosphate + UDP-glucose (R00289, EC 2.7.7.9). Catalysed by UTP--glucose-1-phosphate uridylyltransferase: gtaB_1 (CO731_02142), gtaB_2 (CO731_02311).
D-Glucose 1-phosphate <=> alpha-D-Glucose 6-phosphate (R00959, EC 5.4.2.2). Catalysed by phosphoglucomutase: pgm (CO731_04474); phosphomannomutase / phosphoglucomutase: algC (CO731_04448).

Modules complete in this genome:
Galactonate degradation, De Ley-Doudoroff pathway, galactonate => glycerate-3P (M00552)
